AGORA2 Dehalobacterium formicoaceticum DMC: genome-scale metabolic model of Dehalobacterium formicoaceticum DMC (version 2.01)
AGORA2 reconstructs the metabolism of human-associated microbes: drafts from KBase/ModelSEED refined with the DEMETER pipeline (Heinken et al. 2023, PMID 36658342).

The model has 995 reactions, 957 metabolites and 642 genes. Metabolites by compartment: cytosol 858, extracellular space 99.

Subsystems (reactions, genes):
- Glycerophospholipid metabolism: 127, 14
- Transport, extracellular: 107, 67
- Exchange/demand reaction: 106, 106
- Fatty acid synthesis: 95, 14
- Cell wall biosynthesis: 51, 20
- Nucleotide interconversion: 45, 41
- Vitamin B12 metabolism: 29, 17
- Glycolysis/gluconeogenesis: 22, 21
- Folate metabolism: 22, 18
- Valine, leucine, and isoleucine metabolism: 21, 13
- Arginine and proline metabolism: 18, 16
- Peptide metabolism: 18, 4
- Glycine, serine, alanine, and threonine metabolism: 14, 19
- Citric acid cycle: 13, 8
- Ubiquinone and other terpenoid-quinone biosynthesis: 13, 0
- Methionine and cysteine metabolism: 12, 26
- Pyrimidine synthesis: 12, 16
- Histidine metabolism: 12, 14
- Pentose phosphate pathway: 12, 12
- Pyruvate metabolism: 11, 25
- Purine synthesis: 11, 11
- Terpenoid backbone biosynthesis: 11, 9
- Phenylalanine metabolism: 11, 13
- NAD metabolism: 11, 10
- Vitamin B6 metabolism: 10, 7
- Purine catabolism: 10, 23
- CoA synthesis: 10, 8
- Heme synthesis: 9, 8
- Glyoxylate and dicarboxylate metabolism: 9, 9
- Urea cycle: 8, 9
- Thiamine metabolism: 8, 10
- Tryptophan metabolism: 8, 6
- Reactions with no subsystem: 8, 24
- Aminosugar metabolism: 8, 10
- Lysine metabolism: 7, 8
- Pyrimidine catabolism: 7, 6
- Vitamin B2 metabolism: 7, 5
- Cholesterol metabolism: 7, 5
- Glutamate metabolism: 7, 7
- Alanine and aspartate metabolism: 6, 7
- Starch and sucrose metabolism: 6, 4
- Fructose and mannose metabolism: 5, 5
- Unassigned: 5, 3
- Propanoate metabolism: 4, 10
- Beta-alanine metabolism: 4, 3
- Tetrahydrobiopterin metabolism: 3, 2
- Nucleotide salvage pathway: 3, 3
- Tyrosine metabolism: 3, 4
- ROS detoxification: 3, 6
- Aminobenzoate degradation: 2, 3
- Fatty acid oxidation: 2, 6
- Glutathione metabolism: 2, 4
- Methane metabolism: 2, 4
- Nucleotide sugar metabolism: 2, 3
- Galactose metabolism: 2, 2
- tRNA Charging: 2, 2
- Carbon fixation pathways in prokaryotes: 1, 3
- Butanoate metabolism: 1, 2
- Pentose and glucuronate interconversions: 1, 2
- Biotin metabolism: 1, 1
- Benzoate degradation: 1, 1
- Lipopolysaccharide biosynthesis: 1, 1
- Miscellaneous: 1, 1
- Aminophosphonate metabolism: 1, 1
- Oxidative phosphorylation: 1, 1
- Lipoate metabolism: 1, 2
- Selenoamino acid metabolism: 1, 1
- Sulfur metabolism: 1, 3